Clusters of the STRING functional association network
Organism: Pseudomonas parafulva

SEC-C motif, and Response to water: AIZ31957.1, AIZ31958.1, AIZ31959.1, AIZ31960.1, AIZ31961.1
Mixed, incl. Glucose / Sorbosone dehydrogenase, and Protein of unknown function DUF72: AIZ31866.1, AIZ31867.1, AIZ31868.1, AIZ31869.1, glpT, AIZ32472.1, AIZ32473.1, AIZ32474.1
Mixed, incl. Adenine deaminase activity, and TrkA-C domain: AIZ33178.1, AIZ33179.1, AIZ33882.1, AIZ33883.1, AIZ33884.1
DNA replication: AIZ31772.1, AIZ32195.1, AIZ32274.1, dnaQ, topA, AIZ33800.1, AIZ34312.1, AIZ34412.1, dnaG, AIZ34923.1, priA, AIZ35388.1
Mixed, incl. MgtC family, and Aminotransferase class I and II: AIZ32624.1, AIZ32626.1, AIZ35562.1, AIZ32882.1, AIZ32883.1, AIZ32884.1
DNA polymerase III complex: AIZ31772.1, AIZ32195.1, AIZ32274.1, AIZ34312.1, AIZ34923.1
Amino acid transport, and Bacterial periplasmic substrate-binding proteins: AIZ31922.1, AIZ31923.1, AIZ31924.1, AIZ31925.1, AIZ32509.1, AIZ32510.1, AIZ32511.1, AIZ32512.1, AIZ32835.1, AIZ32836.1, AIZ32837.1, AIZ32838.1, AIZ32900.1, AIZ32901.1, AIZ32965.1, AIZ32966.1, glnQ, AIZ32968.1, AIZ33059.1, AIZ33060.1, AIZ33524.1, AIZ33525.1, AIZ33526.1, AIZ33527.1, glnQ-2, AIZ33988.1, AIZ33989.1, AIZ33990.1, AIZ34653.1, AIZ35667.1, AIZ34654.1, AIZ34785.1, AIZ34786.1, AIZ34787.1, AIZ34788.1, AIZ35212.1, AIZ35213.1, AIZ35214.1, AIZ35215.1, AIZ35708.1, AIZ35250.1, AIZ35251.1
Amino acid transport, and Bacterial periplasmic substrate-binding proteins: AIZ31922.1, AIZ31923.1, AIZ31924.1, AIZ31925.1, AIZ32835.1, AIZ32836.1, AIZ32837.1, AIZ32838.1, AIZ32900.1, AIZ32901.1, AIZ33059.1, AIZ33060.1, AIZ33524.1, AIZ33525.1, AIZ33526.1, AIZ33527.1, glnQ-2, AIZ33988.1, AIZ33989.1, AIZ33990.1, AIZ34653.1, AIZ35667.1, AIZ34654.1, AIZ34785.1, AIZ34786.1, AIZ34787.1, AIZ34788.1, AIZ35212.1, AIZ35213.1, AIZ35214.1, AIZ35215.1, AIZ35708.1, AIZ35250.1, AIZ35251.1
Mixed, incl. Bacterial periplasmic substrate-binding proteins, and ABC-type amino acid transporter activity: AIZ32835.1, AIZ32836.1, AIZ32837.1, AIZ32838.1, AIZ32900.1, AIZ32901.1, AIZ33059.1, AIZ33060.1, AIZ33524.1, AIZ33525.1, AIZ33526.1, AIZ33527.1, AIZ34653.1, AIZ35667.1, AIZ34654.1, AIZ34785.1, AIZ34786.1, AIZ34787.1, AIZ34788.1, AIZ35212.1, AIZ35213.1, AIZ35214.1, AIZ35215.1, AIZ35708.1, AIZ35250.1, AIZ35251.1
Bacterial periplasmic substrate-binding proteins, and ABC-type amino acid transporter activity: AIZ32900.1, AIZ32901.1, AIZ33059.1, AIZ33060.1, AIZ33524.1, AIZ33525.1, AIZ33526.1, AIZ33527.1, AIZ34653.1, AIZ35667.1, AIZ34654.1, AIZ35212.1, AIZ35213.1, AIZ35214.1, AIZ35215.1, AIZ35708.1, AIZ35250.1, AIZ35251.1
Mixed, incl. ABC-type amino acid transporter activity, and Sulfur amino acid transport: AIZ33524.1, AIZ33525.1, AIZ33526.1, AIZ33527.1, AIZ34653.1, AIZ35667.1, AIZ34654.1
Mixed, incl. Ligand-gated channel activity, and ABC-type amino acid transporter activity: AIZ32900.1, AIZ32901.1, AIZ33059.1, AIZ33060.1, AIZ35708.1, AIZ35250.1, AIZ35251.1
Peptide transport, and Polyamine transport: AIZ31708.1, AIZ31712.1, dppD, AIZ31714.1, AIZ31715.1, AIZ31716.1, AIZ31718.1, AIZ31719.1, AIZ32262.1, AIZ32263.1, AIZ32264.1, AIZ32265.1, AIZ32266.1, AIZ32664.1, AIZ32665.1, AIZ32666.1, AIZ32667.1, AIZ32922.1, AIZ32923.1, AIZ32924.1, AIZ32925.1, AIZ35589.1, AIZ32988.1, AIZ32989.1, AIZ35604.1, AIZ33268.1, AIZ33269.1, AIZ33270.1, AIZ33271.1, AIZ34482.1, AIZ34483.1, AIZ34484.1, potA, AIZ34722.1, AIZ34723.1, potA-2, AIZ34725.1, AIZ34726.1, AIZ34828.1
Peptide transport: AIZ31712.1, dppD, AIZ31714.1, AIZ31715.1, AIZ31716.1, AIZ31718.1, AIZ31719.1, AIZ32262.1, AIZ32263.1, AIZ32264.1, AIZ32265.1, AIZ32266.1, AIZ32922.1, AIZ32923.1, AIZ32924.1, AIZ32925.1, AIZ35589.1, AIZ32988.1, AIZ32989.1, AIZ35604.1, AIZ33268.1, AIZ33269.1, AIZ33270.1, AIZ33271.1, AIZ34828.1
Dipeptide transport: AIZ31712.1, dppD, AIZ31714.1, AIZ31715.1, AIZ31716.1, AIZ31718.1, AIZ31719.1, AIZ32262.1, AIZ32263.1, AIZ32264.1, AIZ32265.1, AIZ32266.1, AIZ32922.1, AIZ32923.1, AIZ32924.1, AIZ32925.1, AIZ34828.1
Dipeptide transmembrane transport, and Bacterial extracellular solute-binding proteins, family 5 Middle: AIZ32262.1, AIZ32263.1, AIZ32264.1, AIZ32266.1, AIZ32922.1, AIZ32923.1, AIZ32924.1, AIZ32925.1
Dipeptide transmembrane transport: AIZ31712.1, dppD, AIZ31714.1, AIZ31715.1, AIZ31716.1
Peptide transport: AIZ35604.1, AIZ33268.1, AIZ33269.1, AIZ33270.1, AIZ33271.1
ABC-type polyamine transporter activity, and Polyamine binding: AIZ32664.1, AIZ32665.1, AIZ32666.1, AIZ32667.1, AIZ34482.1, AIZ34483.1, AIZ34484.1, potA, AIZ34722.1, AIZ34723.1, potA-2, AIZ34725.1, AIZ34726.1
ABC-type polyamine transporter activity, and Bacterial extracellular solute-binding protein: AIZ32664.1, AIZ32665.1, AIZ32666.1, AIZ32667.1, AIZ34482.1, AIZ34483.1, AIZ34484.1, potA
Polyamine transport, and ABC-type polyamine transporter activity: AIZ34722.1, AIZ34723.1, potA-2, AIZ34725.1, AIZ34726.1
Branched-chain amino acid transport, and Leucine binding: AIZ31975.1, livG, livM, AIZ31978.1, AIZ31979.1, AIZ33031.1, AIZ33032.1, AIZ33033.1, AIZ33034.1, AIZ35394.1, AIZ35395.1, AIZ35396.1, AIZ35397.1, AIZ35398.1, AIZ35410.1, AIZ35411.1, AIZ35412.1, AIZ35413.1, AIZ35414.1
Branched-chain amino acid transmembrane transporter activity: AIZ31975.1, livG, livM, AIZ31978.1, AIZ31979.1, AIZ35394.1, AIZ35395.1, AIZ35396.1, AIZ35397.1, AIZ35398.1
Branched-chain amino acid transmembrane transporter activity: AIZ35394.1, AIZ35395.1, AIZ35396.1, AIZ35397.1, AIZ35398.1
D-alanine transport: AIZ31975.1, livG, livM, AIZ31978.1, AIZ31979.1
ABC transporter, and Branched-chain amino acid transport system / permease component: AIZ35410.1, AIZ35411.1, AIZ35412.1, AIZ35413.1, AIZ35414.1
Mixed, incl. Methionine transport, and NlpA lipoprotein: AIZ34658.1, AIZ34659.1, AIZ34660.1, AIZ34789.1, AIZ35681.1, fur-2, znuC, AIZ34867.1, AIZ34868.1, metN, AIZ34871.1, AIZ34872.1
Methionine transport, and NlpA lipoprotein: AIZ34658.1, AIZ34659.1, AIZ34660.1, AIZ34789.1, metN, AIZ34871.1, AIZ34872.1
Response to zinc ion, and Zinc ion transmembrane transport: AIZ35681.1, fur-2, znuC, AIZ34867.1, AIZ34868.1
Mixed, incl. Organic cation transport, and Periplasmic binding protein: AIZ31581.1, AIZ31582.1, AIZ31583.1, AIZ31703.1, AIZ31704.1, AIZ31705.1, AIZ31706.1, AIZ31932.1, AIZ35588.1, AIZ32976.1, AIZ32977.1, AIZ35593.1, AIZ33044.1, AIZ35594.1, AIZ33045.1, AIZ33242.1, AIZ33638.1, AIZ34243.1, AIZ35655.1, AIZ34244.1, AIZ34383.1, AIZ34582.1, AIZ34591.1, AIZ34592.1, AIZ34593.1, AIZ34738.1, AIZ34739.1, AIZ34740.1, AIZ34895.1, AIZ35103.1, AIZ35104.1, AIZ35239.1, AIZ35240.1, AIZ35380.1, AIZ35381.1
Mixed, incl. Periplasmic binding protein, and FecCD transport family: AIZ31581.1, AIZ31582.1, AIZ31583.1, AIZ31932.1, AIZ35588.1, AIZ32976.1, AIZ32977.1, AIZ35593.1, AIZ33044.1, AIZ35594.1, AIZ33045.1, AIZ34243.1, AIZ35655.1, AIZ34244.1, AIZ34383.1, AIZ34738.1, AIZ34739.1, AIZ34740.1, AIZ35103.1, AIZ35104.1, AIZ35380.1, AIZ35381.1
Periplasmic binding protein, and FecCD transport family: AIZ31581.1, AIZ31582.1, AIZ31583.1, AIZ35588.1, AIZ32976.1, AIZ32977.1, AIZ35593.1, AIZ33044.1, AIZ35594.1, AIZ33045.1, AIZ34243.1, AIZ35655.1, AIZ34244.1, AIZ34383.1
FecCD transport family, and Periplasmic binding protein: AIZ35588.1, AIZ32976.1, AIZ32977.1, AIZ35593.1, AIZ33044.1, AIZ35594.1, AIZ33045.1
Periplasmic binding protein, and Siderophore-dependent iron import into cell: AIZ31581.1, AIZ31582.1, AIZ31583.1, AIZ34243.1, AIZ35655.1, AIZ34244.1, AIZ34383.1
Bacterial extracellular solute-binding protein, and TOBE domain: AIZ31932.1, AIZ35103.1, AIZ35104.1, AIZ35380.1, AIZ35381.1
DNA repair complex, and Helicase superfamily c-terminal domain: dinG, AIZ32145.1, deaD, AIZ32241.1, sbcD, AIZ32479.1, AIZ35569.1, AIZ35612.1, mutS, AIZ34354.1, polA, mutL
Organic cation transport: AIZ31703.1, AIZ31704.1, AIZ31705.1, AIZ31706.1, AIZ33242.1, AIZ33638.1, AIZ34582.1, AIZ34591.1, AIZ34592.1, AIZ34593.1, AIZ34895.1, AIZ35239.1, AIZ35240.1
Substrate binding domain of ABC-type glycine betaine transport system, and Choline catabolic process: AIZ33242.1, AIZ33638.1, AIZ34591.1, AIZ34592.1, AIZ34593.1
Mismatched DNA binding, and DNA-directed DNA polymerase: dinG, AIZ35569.1, mutS, polA, mutL
Mixed, incl. Phosphate ion transport, and Organic phosphonate transport: AIZ31658.1, selD, AIZ31660.1, AIZ31661.1, AIZ31662.1, AIZ31663.1, AIZ32601.1, AIZ35598.1, AIZ33068.1, AIZ33069.1, AIZ33070.1, AIZ33099.1, AIZ34088.1, selA, AIZ35025.1, AIZ35026.1, AIZ35027.1, pstB, AIZ35029.1
